Histidine metabolism - Chamaesiphon minutus
KEGG pathway cmp00340
Organism: Chamaesiphon minutus (Prokaryotes > Bacteria > Cyanobacteriota > Chamaesiphon)
The steps and any description are KEGG's general ones. This genome's genes are matched to them by orthology.
Class: Metabolism > Amino acid metabolism

Histidine biosynthesis, PRPP => histidine (module M00026, partly present)
1) 5-Phospho-alpha-D-ribose 1-diphosphate <=> 1-(5-Phospho-D-ribosyl)-ATP. 1-(5-Phospho-D-ribosyl)-ATP + Diphosphate <=> ATP + 5-Phospho-alpha-D-ribose 1-diphosphate (R01071, EC 2.4.2.17). Catalysed by ATP phosphoribosyltransferase: Cha6605_2868; ATP phosphoribosyltransferase regulatory subunit: Cha6605_4172.
2) 1-(5-Phospho-D-ribosyl)-ATP => Phosphoribosyl-AMP. 1-(5-Phospho-D-ribosyl)-ATP + H2O <=> Phosphoribosyl-AMP + Diphosphate (R04035, EC 3.6.1.31). Catalysed by phosphoribosyl-AMP cyclohydrolase / phosphoribosyl-ATP pyrophosphohydrolase: Cha6605_4179.
3) Phosphoribosyl-AMP => 5-(5-Phospho-D-ribosylaminoformimino)-1-(5-phosphoribosyl)-imidazole-4-carboxamide. Phosphoribosyl-AMP + H2O <=> 5-(5-Phospho-D-ribosylaminoformimino)-1-(5-phosphoribosyl)-imidazole-4-carboxamide (R04037, EC 3.5.4.19). Catalysed by phosphoribosyl-AMP cyclohydrolase / phosphoribosyl-ATP pyrophosphohydrolase: Cha6605_4179.
4) 5-(5-Phospho-D-ribosylaminoformimino)-1-(5-phosphoribosyl)-imidazole-4-carboxamide <=> N-(5'-Phospho-D-1'-ribulosylformimino)-5-amino-1-(5''-phospho-D-ribosyl)-4-imidazolecarboxamide (R04640, EC 5.3.1.16). Catalysed by phosphoribosylformimino-5-aminoimidazole carboxamide ribotide isomerase: Cha6605_4149.
5) N-(5'-Phospho-D-1'-ribulosylformimino)-5-amino-1-(5''-phospho-D-ribosyl)-4-imidazolecarboxamide => D-erythro-1-(Imidazol-4-yl)glycerol 3-phosphate. N-(5'-Phospho-D-1'-ribulosylformimino)-5-amino-1-(5''-phospho-D-ribosyl)-4-imidazolecarboxamide + L-Glutamine <=> D-erythro-1-(Imidazol-4-yl)glycerol 3-phosphate + 1-(5'-Phosphoribosyl)-5-amino-4-imidazolecarboxamide + L-Glutamate (R04558, EC 4.3.2.10). Catalysed by imidazole glycerol-phosphate synthase subunit HisF: Cha6605_2713; imidazole glycerol-phosphate synthase subunit HisH: Cha6605_4662.
6) D-erythro-1-(Imidazol-4-yl)glycerol 3-phosphate => 3-(Imidazol-4-yl)-2-oxopropyl phosphate. D-erythro-1-(Imidazol-4-yl)glycerol 3-phosphate <=> 3-(Imidazol-4-yl)-2-oxopropyl phosphate + H2O (R03457, EC 4.2.1.19). Catalysed by imidazoleglycerol-phosphate dehydratase: Cha6605_4399.
7) 3-(Imidazol-4-yl)-2-oxopropyl phosphate <=> L-Histidinol phosphate. L-Histidinol phosphate + 2-Oxoglutarate <=> 3-(Imidazol-4-yl)-2-oxopropyl phosphate + L-Glutamate (R03243, EC 2.6.1.9). Catalysed by histidinol-phosphate aminotransferase: Cha6605_4010.
8) L-Histidinol phosphate => L-Histidinol. Reaction R03013. No gene is listed for this step.
9) L-Histidinol => L-Histidinal. L-Histidinol + NAD+ <=> L-Histidinal + NADH + H+ (R03012, EC 1.1.1.23). Catalysed by histidinol dehydrogenase: Cha6605_4040.
10) L-Histidinal => L-Histidine. L-Histidinal + H2O + NAD+ <=> L-Histidine + NADH + H+ (R01163, EC 1.1.1.23). Catalysed by histidinol dehydrogenase: Cha6605_4040.

Further reactions
* L-Histidine => Hercynine. L-Histidine + 3 S-Adenosyl-L-methionine + H+ <=> Hercynine + 3 S-Adenosyl-L-homocysteine (R01169, EC 2.1.1.44). Catalysed by L-histidine Nalpha-methyltransferase: Cha6605_0183, Cha6605_0924, Cha6605_6115.
* Imidazole-4-acetaldehyde => Imidazole-4-acetate. Imidazole-4-acetaldehyde + NAD+ + H2O <=> Imidazole-4-acetate + NADH + H+ (R04065, EC 1.2.1.3). Catalysed by aldehyde dehydrogenase (NAD+): Cha6605_3084.
* N-Formyl-L-aspartate => L-Aspartate. N-Formyl-L-aspartate + H2O <=> Formate + L-Aspartate (R00526, EC 3.5.1.15). Catalysed by aspartoacylase: Cha6605_0349.
* N-Methylhistamine => Methylimidazole acetaldehyde. N-Methylhistamine + H2O + Oxygen <=> Methylimidazole acetaldehyde + Ammonia + Hydrogen peroxide (R04674, EC 1.4.3.4). Catalysed by monoamine oxidase: Cha6605_2921.

Compounds on the reference map, across all species
L-Glutamate; 2-Oxoglutarate; L-Aspartate; 5-Phospho-alpha-D-ribose 1-diphosphate; L-Histidine; Carnosine; Histamine; N-Formimino-L-glutamate; Urocanate; L-Histidinol; N-Formyl-L-aspartate; N-Formyl-L-glutamate; L-Histidinol phosphate; N(pi)-Methyl-L-histidine; beta-Alanyl-N(pi)-methyl-L-histidine; 3-(Imidazol-4-yl)-2-oxopropyl phosphate; L-Histidinal; 1-(5-Phospho-D-ribosyl)-ATP; Phosphoribosyl-AMP; Imidazole-4-acetate; Imidazol-5-yl-pyruvate; N-Formimino-L-aspartate; 4-Imidazolone-5-propanoate; 1-(5-Phosphoribosyl)imidazole-4-acetate; D-erythro-1-(Imidazol-4-yl)glycerol 3-phosphate; 1-(5'-Phosphoribosyl)-5-amino-4-imidazolecarboxamide; 5-(5-Phospho-D-ribosylaminoformimino)-1-(5-phosphoribosyl)-imidazole-4-carboxamide; N-(5'-Phospho-D-1'-ribulosylformimino)-5-amino-1-(5''-phospho-D-ribosyl)-4-imidazolecarboxamide; N-Methylhistamine; Imidazole-4-acetaldehyde; (1-Ribosylimidazole)-4-acetate; 4-Imidazolone-5-acetate; 4-(beta-Acetylaminoethyl)imidazole; Hydantoin-5-propionate; Imidazole lactate; Ergothioneine; Thiourocanic acid; 4-Oxoglutaramate; Hercynine; Methylimidazole acetaldehyde; Methylimidazoleacetic acid; N-Carbamyl-L-glutamate; Isoglutamine; Formylisoglutamine; Dihydrourocanate; S-(Hercyn-2-yl)-L-cysteine S-oxide; gamma-L-Glutamyl-S-(hercyn-2-yl)-L-cysteine S-oxide

Related pathways
* Pentose phosphate pathway; Purine metabolism; Alanine, aspartate and glutamate metabolism
